Integrated stress response (ISR) signaling pathway - Streptococcus porcinus
KEGG pathway spoc04156
Organism: Streptococcus porcinus (Prokaryotes > Bacteria > Bacilli > Streptococcus)
Derived from the reference map by orthology, which does not show that the pathway is active here.
Class: Cellular Processes > Cell growth and death

Genes
NCTC10925_00042: tRNA-Met [K14230]
NCTC10925_00043: tRNA-Met [K14230]
NCTC10925_00045: tRNA-Met [K14230]
NCTC10925_00109: tRNA-Met [K14230]
dnaK (NCTC10925_01620): molecular chaperone DnaK [K04043]
groEL (NCTC10925_01847): molecular chaperone GroEL [K04077; EC 5.6.1.7]
